Ubiquinone biosynthesis in Puccinia graminis f. sp. tritici

Class: Cofactor biosynthesis. Proteins placed by automatic annotation (unreviewed entries).

Member: 2-methoxy-6-polyprenyl-1,4-benzoquinol methylase (EC 2.1.1.201). Genes: COQ5_1 (PGT21_014740, A0A5B0PER6), COQ5_2 (PGT21_019147, A0A5B0QWH0)
  a 2-methoxy-6-(all-trans-polyprenyl)benzene-1,4-diol + S-adenosyl-L-methionine = a 5-methoxy-2-methyl-3-(all-trans-polyprenyl)benzene-1,4-diol + S-adenosyl-L-homocysteine + H(+) [RHEA:28286]
Member: 3-demethylubiquinol 3-O-methyltransferase (EC 2.1.1.64); polyprenyldihydroxybenzoate methyltransferase (EC 2.1.1.114). Genes: COQ3_1 (PGT21_027514, A0A5B0MEF7), COQ3_2 (PGT21_028798, A0A5B0MVP4)
  a 3-demethylubiquinol + S-adenosyl-L-methionine = a ubiquinol + S-adenosyl-L-homocysteine + H(+) [RHEA:44380]
  a 3-demethylubiquinone + S-adenosyl-L-methionine = a ubiquinone + S-adenosyl-L-homocysteine [RHEA:81215]
  a 3,4-dihydroxy-5-(all-trans-polyprenyl)benzoate + S-adenosyl-L-methionine = a 4-hydroxy-3-methoxy-5-(all-trans-polyprenyl)benzoate + S-adenosyl-L-homocysteine + H(+) [RHEA:44452]
Member: 4-hydroxybenzoate polyprenyltransferase (EC 2.5.1.39). Genes: COQ2_1 (PGT21_017297, A0A5B0PXX7), COQ2_2 (PGT21_019007, A0A5B0QNT4)
  an all-trans-polyprenyl diphosphate + 4-hydroxybenzoate = a 4-hydroxy-3-(all-trans-polyprenyl)benzoate + diphosphate [RHEA:44504]
Member: 4-hydroxy-3-methoxy-5-polyprenylbenzoate decarboxylase (EC 4.1.1.130). Genes: COQ4_2 (PGT21_006035, A0A5B0LYY7), COQ4_1 (PGT21_006015, A0A5B0MWM8)
  a 4-hydroxy-3-methoxy-5-(all-trans-polyprenyl)benzoate + H(+) = a 2-methoxy-6-(all-trans-polyprenyl)phenol + CO2 [RHEA:81179]
Member: 4-hydroxy-3-polyprenylbenzoate 5-hydroxylase (EC 1.14.15.45); 2-methoxy-6-polyprenylphenol 4-hydroxylase (EC 1.14.15.46). Genes: COQ6_2 (PGT21_029303, A0A5B0PAQ8), COQ6_1 (PGT21_028511, A0A5B0PKI0)
  a 4-hydroxy-3-(all-trans-polyprenyl)benzoate + 2 reduced [2Fe-2S]-[ferredoxin] + O2 + 2 H(+) = a 3,4-dihydroxy-5-(all-trans-polyprenyl)benzoate + 2 oxidized [2Fe-2S]-[ferredoxin] + H2O [RHEA:81195]
  a 2-methoxy-6-(all-trans-polyprenyl)phenol + 2 reduced [2Fe-2S]-[ferredoxin] + O2 + 2 H(+) = a 2-methoxy-6-(all-trans-polyprenyl)benzene-1,4-diol + 2 oxidized [2Fe-2S]-[ferredoxin] + H2O [RHEA:81183]
